Retinol metabolism in Chloropsis hardwickii

Class: Cofactor metabolism. Proteins placed by automatic annotation (unreviewed entries).

Member: NADP-retinol dehydrogenase (EC 1.1.1.300). Genes: Rdh10 (CHLHAR_R02392, A0A850UWM1)
  all-trans-retinol + NADP(+) = all-trans-retinal + NADPH + H(+) [RHEA:25033]
